Fatty acid biosynthesis - Prodigiosinella aquatilis
KEGG pathway prod00061
Organism: Prodigiosinella aquatilis (Prokaryotes > Bacteria > Enterobacteria > Prodigiosinella)
Derived from the reference map by orthology, which does not show that the pathway is active here.
Class: Metabolism > Lipid metabolism

Fatty acid biosynthesis, elongation (module M00083, complete in this genome)
1) Acetyl-[acyl-carrier protein] + Malonyl-[acyl-carrier protein] => Acetoacetyl-[acp]. Acetyl-[acyl-carrier protein] + Malonyl-[acyl-carrier protein] <=> Acetoacetyl-[acp] + CO2 + Acyl-carrier protein (R04355, EC 2.3.1.179, 2.3.1.41). Catalysed by 3-oxoacyl-[acyl-carrier-protein] synthase I: fabB (PCO85_15200); 3-oxoacyl-[acyl-carrier-protein] synthase II: fabF (PCO85_12690).
2) Acetoacetyl-[acp] <=> (3R)-3-Hydroxybutanoyl-[acyl-carrier protein]. (3R)-3-Hydroxybutanoyl-[acyl-carrier protein] + NADP+ <=> Acetoacetyl-[acp] + NADPH + H+ (R04533, EC 1.1.1.100). Catalysed by 3-oxoacyl-[acyl-carrier protein] reductase: PCO85_07890, fabG (PCO85_12700).
3) (3R)-3-Hydroxybutanoyl-[acyl-carrier protein] <=> But-2-enoyl-[acyl-carrier protein]. (3R)-3-Hydroxybutanoyl-[acyl-carrier protein] <=> But-2-enoyl-[acyl-carrier protein] + H2O (R04428, EC 4.2.1.59). Catalysed by 3-hydroxyacyl-[acyl-carrier protein] dehydratase / trans-2-decenoyl-[acyl-carrier protein] isomerase: fabA (PCO85_12825); 3-hydroxyacyl-[acyl-carrier-protein] dehydratase: fabZ (PCO85_06055).
4) But-2-enoyl-[acyl-carrier protein] <=> Butyryl-[acp]. Butyryl-[acp] + NAD+ <=> But-2-enoyl-[acyl-carrier protein] + NADH + H+ (R04429, EC 1.3.1.9). Catalysed by enoyl-[acyl-carrier protein] reductase I: fabI (PCO85_12145). Alternatively: Butyryl-[acp] + NADP+ <=> But-2-enoyl-[acyl-carrier protein] + NADPH + H+ (R04430, EC 1.3.1.10). Catalysed by enoyl-[acyl-carrier protein] reductase I: fabI.
5) Butyryl-[acp] + Malonyl-[acyl-carrier protein] => 3-Oxohexanoyl-[acp]. Butyryl-[acp] + Malonyl-[acyl-carrier protein] <=> 3-Oxohexanoyl-[acp] + CO2 + Acyl-carrier protein (R04952, EC 2.3.1.179, 2.3.1.41). Catalysed by 3-oxoacyl-[acyl-carrier-protein] synthase I: fabB; 3-oxoacyl-[acyl-carrier-protein] synthase II: fabF.
6) 3-Oxohexanoyl-[acp] <=> (3R)-3-Hydroxyhexanoyl-[acyl-carrier protein]. (3R)-3-Hydroxyhexanoyl-[acyl-carrier protein] + NADP+ <=> 3-Oxohexanoyl-[acp] + NADPH + H+ (R04953, EC 1.1.1.100). Catalysed by 3-oxoacyl-[acyl-carrier protein] reductase: PCO85_07890, fabG.
7) (3R)-3-Hydroxyhexanoyl-[acyl-carrier protein] <=> trans-Hex-2-enoyl-[acp]. (3R)-3-Hydroxyhexanoyl-[acyl-carrier protein] <=> trans-Hex-2-enoyl-[acp] + H2O (R04954, EC 4.2.1.59). Catalysed by 3-hydroxyacyl-[acyl-carrier protein] dehydratase / trans-2-decenoyl-[acyl-carrier protein] isomerase: fabA; 3-hydroxyacyl-[acyl-carrier-protein] dehydratase: fabZ.
8) trans-Hex-2-enoyl-[acp] <=> Hexanoyl-[acp]. Hexanoyl-[acp] + NAD+ <=> trans-Hex-2-enoyl-[acp] + NADH + H+ (R04955, EC 1.3.1.9). Catalysed by enoyl-[acyl-carrier protein] reductase I: fabI. Alternatively: Hexanoyl-[acp] + NADP+ <=> trans-Hex-2-enoyl-[acp] + NADPH + H+ (R04956, EC 1.3.1.10). Catalysed by enoyl-[acyl-carrier protein] reductase I: fabI.
9) Hexanoyl-[acp] + Malonyl-[acyl-carrier protein] => 3-Oxooctanoyl-[acp]. Hexanoyl-[acp] + Malonyl-[acyl-carrier protein] <=> 3-Oxooctanoyl-[acp] + CO2 + Acyl-carrier protein (R04957, EC 2.3.1.179, 2.3.1.41). Catalysed by 3-oxoacyl-[acyl-carrier-protein] synthase I: fabB; 3-oxoacyl-[acyl-carrier-protein] synthase II: fabF.
10) 3-Oxooctanoyl-[acp] <=> (3R)-3-Hydroxyoctanoyl-[acyl-carrier protein]. (3R)-3-Hydroxyoctanoyl-[acyl-carrier protein] + NADP+ <=> 3-Oxooctanoyl-[acp] + NADPH + H+ (R04536, EC 1.1.1.100). Catalysed by 3-oxoacyl-[acyl-carrier protein] reductase: PCO85_07890, fabG.
11) (3R)-3-Hydroxyoctanoyl-[acyl-carrier protein] <=> trans-Oct-2-enoyl-[acp]. (3R)-3-Hydroxyoctanoyl-[acyl-carrier protein] <=> trans-Oct-2-enoyl-[acp] + H2O (R04537, EC 4.2.1.59). Catalysed by 3-hydroxyacyl-[acyl-carrier protein] dehydratase / trans-2-decenoyl-[acyl-carrier protein] isomerase: fabA; 3-hydroxyacyl-[acyl-carrier-protein] dehydratase: fabZ.
12) trans-Oct-2-enoyl-[acp] <=> Octanoyl-[acp]. Octanoyl-[acp] + NAD+ <=> trans-Oct-2-enoyl-[acp] + NADH + H+ (R04958, EC 1.3.1.9). Catalysed by enoyl-[acyl-carrier protein] reductase I: fabI. Alternatively: Octanoyl-[acp] + NADP+ <=> trans-Oct-2-enoyl-[acp] + NADPH + H+ (R04959, EC 1.3.1.10). Catalysed by enoyl-[acyl-carrier protein] reductase I: fabI.
13) Octanoyl-[acp] + Malonyl-[acyl-carrier protein] => 3-Oxodecanoyl-[acp]. Octanoyl-[acp] + Malonyl-[acyl-carrier protein] <=> 3-Oxodecanoyl-[acp] + CO2 + Acyl-carrier protein (R04960, EC 2.3.1.179, 2.3.1.41). Catalysed by 3-oxoacyl-[acyl-carrier-protein] synthase I: fabB; 3-oxoacyl-[acyl-carrier-protein] synthase II: fabF.
14) 3-Oxodecanoyl-[acp] <=> (3R)-3-Hydroxydecanoyl-[acyl-carrier protein]. (3R)-3-Hydroxydecanoyl-[acyl-carrier protein] + NADP+ <=> 3-Oxodecanoyl-[acp] + NADPH (R04534, EC 1.1.1.100). Catalysed by 3-oxoacyl-[acyl-carrier protein] reductase: PCO85_07890, fabG.
15) (3R)-3-Hydroxydecanoyl-[acyl-carrier protein] <=> trans-Dec-2-enoyl-[acp]. (3R)-3-Hydroxydecanoyl-[acyl-carrier protein] <=> trans-Dec-2-enoyl-[acp] + H2O (R04535, EC 4.2.1.59). Catalysed by 3-hydroxyacyl-[acyl-carrier protein] dehydratase / trans-2-decenoyl-[acyl-carrier protein] isomerase: fabA; 3-hydroxyacyl-[acyl-carrier-protein] dehydratase: fabZ.
16) trans-Dec-2-enoyl-[acp] <=> Decanoyl-[acp]. Decanoyl-[acp] + NAD+ <=> trans-Dec-2-enoyl-[acp] + NADH + H+ (R04961, EC 1.3.1.9). Catalysed by enoyl-[acyl-carrier protein] reductase I: fabI. Alternatively: Decanoyl-[acp] + NADP+ <=> trans-Dec-2-enoyl-[acp] + NADPH + H+ (R04962, EC 1.3.1.10). Catalysed by enoyl-[acyl-carrier protein] reductase I: fabI.
17) Decanoyl-[acp] + Malonyl-[acyl-carrier protein] => 3-Oxododecanoyl-[acp]. Decanoyl-[acp] + Malonyl-[acyl-carrier protein] <=> 3-Oxododecanoyl-[acp] + CO2 + Acyl-carrier protein (R04963, EC 2.3.1.179, 2.3.1.41). Catalysed by 3-oxoacyl-[acyl-carrier-protein] synthase I: fabB; 3-oxoacyl-[acyl-carrier-protein] synthase II: fabF.
18) 3-Oxododecanoyl-[acp] <=> (3R)-3-Hydroxydodecanoyl-[acyl-carrier protein]. (3R)-3-Hydroxydodecanoyl-[acyl-carrier protein] + NADP+ <=> 3-Oxododecanoyl-[acp] + NADPH + H+ (R04964, EC 1.1.1.100). Catalysed by 3-oxoacyl-[acyl-carrier protein] reductase: PCO85_07890, fabG.
19) (3R)-3-Hydroxydodecanoyl-[acyl-carrier protein] <=> trans-Dodec-2-enoyl-[acp]. (3R)-3-Hydroxydodecanoyl-[acyl-carrier protein] <=> trans-Dodec-2-enoyl-[acp] + H2O (R04965, EC 4.2.1.59). Catalysed by 3-hydroxyacyl-[acyl-carrier protein] dehydratase / trans-2-decenoyl-[acyl-carrier protein] isomerase: fabA; 3-hydroxyacyl-[acyl-carrier-protein] dehydratase: fabZ.
20) trans-Dodec-2-enoyl-[acp] <=> Dodecanoyl-[acyl-carrier protein]. Dodecanoyl-[acyl-carrier protein] + NAD+ <=> trans-Dodec-2-enoyl-[acp] + NADH + H+ (R04724, EC 1.3.1.9). Catalysed by enoyl-[acyl-carrier protein] reductase I: fabI. Alternatively: Dodecanoyl-[acyl-carrier protein] + NADP+ <=> trans-Dodec-2-enoyl-[acp] + NADPH + H+ (R04725, EC 1.3.1.10). Catalysed by enoyl-[acyl-carrier protein] reductase I: fabI.
21) Dodecanoyl-[acyl-carrier protein] + Malonyl-[acyl-carrier protein] => 3-Oxotetradecanoyl-[acp]. Dodecanoyl-[acyl-carrier protein] + Malonyl-[acyl-carrier protein] <=> 3-Oxotetradecanoyl-[acp] + CO2 + Acyl-carrier protein (R04726, EC 2.3.1.179, 2.3.1.41). Catalysed by 3-oxoacyl-[acyl-carrier-protein] synthase I: fabB; 3-oxoacyl-[acyl-carrier-protein] synthase II: fabF.
22) 3-Oxotetradecanoyl-[acp] <=> (3R)-3-Hydroxytetradecanoyl-[acyl-carrier protein]. (3R)-3-Hydroxytetradecanoyl-[acyl-carrier protein] + NADP+ <=> 3-Oxotetradecanoyl-[acp] + NADPH + H+ (R04566, EC 1.1.1.100). Catalysed by 3-oxoacyl-[acyl-carrier protein] reductase: PCO85_07890, fabG.
23) (3R)-3-Hydroxytetradecanoyl-[acyl-carrier protein] <=> trans-Tetradec-2-enoyl-[acp]. (3R)-3-Hydroxytetradecanoyl-[acyl-carrier protein] <=> trans-Tetradec-2-enoyl-[acp] + H2O (R04568, EC 4.2.1.59). Catalysed by 3-hydroxyacyl-[acyl-carrier protein] dehydratase / trans-2-decenoyl-[acyl-carrier protein] isomerase: fabA; 3-hydroxyacyl-[acyl-carrier-protein] dehydratase: fabZ.
24) trans-Tetradec-2-enoyl-[acp] <=> Tetradecanoyl-[acp]. Tetradecanoyl-[acp] + NAD+ <=> trans-Tetradec-2-enoyl-[acp] + NADH + H+ (R04966, EC 1.3.1.9). Catalysed by enoyl-[acyl-carrier protein] reductase I: fabI. Alternatively: Tetradecanoyl-[acp] + NADP+ <=> trans-Tetradec-2-enoyl-[acp] + NADPH + H+ (R04967, EC 1.3.1.10). Catalysed by enoyl-[acyl-carrier protein] reductase I: fabI.
25) Tetradecanoyl-[acp] + Malonyl-[acyl-carrier protein] => 3-Oxohexadecanoyl-[acp]. Tetradecanoyl-[acp] + Malonyl-[acyl-carrier protein] <=> 3-Oxohexadecanoyl-[acp] + CO2 + Acyl-carrier protein (R04968, EC 2.3.1.179, 2.3.1.41). Catalysed by 3-oxoacyl-[acyl-carrier-protein] synthase I: fabB; 3-oxoacyl-[acyl-carrier-protein] synthase II: fabF.
26) 3-Oxohexadecanoyl-[acp] <=> (3R)-3-Hydroxypalmitoyl-[acyl-carrier protein]. (3R)-3-Hydroxypalmitoyl-[acyl-carrier protein] + NADP+ <=> 3-Oxohexadecanoyl-[acp] + NADPH + H+ (R04543, EC 1.1.1.100). Catalysed by 3-oxoacyl-[acyl-carrier protein] reductase: PCO85_07890, fabG.
27) (3R)-3-Hydroxypalmitoyl-[acyl-carrier protein] <=> trans-Hexadec-2-enoyl-[acp]. (3R)-3-Hydroxypalmitoyl-[acyl-carrier protein] <=> trans-Hexadec-2-enoyl-[acp] + H2O (R04544, EC 4.2.1.59). Catalysed by 3-hydroxyacyl-[acyl-carrier protein] dehydratase / trans-2-decenoyl-[acyl-carrier protein] isomerase: fabA; 3-hydroxyacyl-[acyl-carrier-protein] dehydratase: fabZ.
28) trans-Hexadec-2-enoyl-[acp] <=> Hexadecanoyl-[acp]. Hexadecanoyl-[acp] + NAD+ <=> trans-Hexadec-2-enoyl-[acp] + NADH + H+ (R04969, EC 1.3.1.9). Catalysed by enoyl-[acyl-carrier protein] reductase I: fabI. Alternatively: Hexadecanoyl-[acp] + NADP+ <=> trans-Hexadec-2-enoyl-[acp] + NADPH + H+ (R04970, EC 1.3.1.10). Catalysed by enoyl-[acyl-carrier protein] reductase I: fabI.

Fatty acid biosynthesis, initiation (module M00082, complete in this genome)
1) Acetyl-CoA <=> Malonyl-CoA. ATP + Acetyl-CoA + HCO3- <=> ADP + Orthophosphate + Malonyl-CoA (R00742, EC 6.4.1.2). Catalysed by acetyl-CoA carboxylase, biotin carboxylase subunit: accC (PCO85_01580), PCO85_08370; acetyl-CoA carboxylase carboxyl transferase subunit alpha: accA (PCO85_06080); acetyl-CoA carboxylase carboxyl transferase subunit beta: accD (PCO85_15145); acetyl-CoA carboxylase biotin carboxyl carrier protein: accB (PCO85_01585), PCO85_08365.
2) Malonyl-CoA => Malonyl-[acyl-carrier protein]. Malonyl-CoA + Acyl-carrier protein <=> CoA + Malonyl-[acyl-carrier protein] (R01626, EC 2.3.1.39). Catalysed by [acyl-carrier-protein] S-malonyltransferase: fabD (PCO85_12705).
3) From the substrate of step 1: Acetyl-CoA => Acetyl-[acyl-carrier protein]. Reaction R01624. No gene is listed for this step.
4) Acetyl-[acyl-carrier protein] + Malonyl-[acyl-carrier protein] => Acetoacetyl-[acp]. Reaction R04355 (fabB, fabF), as in step 1 of module M00083.
- Alternative to steps 3-4: Acetyl-CoA + Malonyl-[acyl-carrier protein] => Acetoacetyl-[acp]. Acetyl-CoA + Malonyl-[acyl-carrier protein] <=> Acetoacetyl-[acp] + CoA + CO2 (R10707, EC 2.3.1.180). Catalysed by 3-oxoacyl-[acyl-carrier-protein] synthase III: PCO85_08715, PCO85_08750, PCO85_08765, PCO85_08840, PCO85_12710.

Further reactions
- Hexadecanoic acid => Palmitoyl-CoA. ATP + Hexadecanoic acid + CoA <=> AMP + Palmitoyl-CoA + Diphosphate (R01280, EC 6.2.1.3). Catalysed by long-chain-fatty-acid---CoA ligase: fadD (PCO85_10475).
- Acyl-[acyl-carrier protein] + Malonyl-[acyl-carrier protein] => 3-Oxoacyl-[acyl-carrier protein]. Acyl-[acyl-carrier protein] + Malonyl-[acyl-carrier protein] <=> 3-Oxoacyl-[acyl-carrier protein] + CO2 + Acyl-carrier protein (R02768, EC 2.3.1.179, 2.3.1.41). Catalysed by 3-oxoacyl-[acyl-carrier-protein] synthase I: fabB; 3-oxoacyl-[acyl-carrier-protein] synthase II: fabF.
- 3-Oxoacyl-[acyl-carrier protein] <=> (3R)-3-Hydroxyacyl-[acyl-carrier protein]. (3R)-3-Hydroxyacyl-[acyl-carrier protein] + NADP+ <=> 3-Oxoacyl-[acyl-carrier protein] + NADPH + H+ (R02767, EC 1.1.1.100). Catalysed by 3-oxoacyl-[acyl-carrier protein] reductase: PCO85_07890, fabG.
- (3R)-3-Hydroxyacyl-[acyl-carrier protein] <=> trans-2,3-Dehydroacyl-[acyl-carrier protein]. (3R)-3-Hydroxyacyl-[acyl-carrier protein] <=> trans-2,3-Dehydroacyl-[acyl-carrier protein] + H2O (R10208, EC 4.2.1.59). Catalysed by 3-hydroxyacyl-[acyl-carrier protein] dehydratase / trans-2-decenoyl-[acyl-carrier protein] isomerase: fabA; 3-hydroxyacyl-[acyl-carrier-protein] dehydratase: fabZ.
- trans-2,3-Dehydroacyl-[acyl-carrier protein] <=> Acyl-[acyl-carrier protein]. Acyl-[acyl-carrier protein] + NAD+ <=> trans-2,3-Dehydroacyl-[acyl-carrier protein] + NADH + H+ (R01403, EC 1.3.1.9). Catalysed by enoyl-[acyl-carrier protein] reductase I: fabI.
- trans-2,3-Dehydroacyl-[acyl-carrier protein] <=> Acyl-[acyl-carrier protein]. Acyl-[acyl-carrier protein] + NADP+ <=> trans-2,3-Dehydroacyl-[acyl-carrier protein] + NADPH + H+ (R01404, EC 1.3.1.10). Catalysed by enoyl-[acyl-carrier protein] reductase I: fabI.
- Hexadecanoyl-[acp] + Malonyl-[acyl-carrier protein] => 3-Oxostearoyl-[acp]. Hexadecanoyl-[acp] + Malonyl-[acyl-carrier protein] <=> 3-Oxostearoyl-[acp] + Acyl-carrier protein + CO2 (R07762, EC 2.3.1.179, 2.3.1.41). Catalysed by 3-oxoacyl-[acyl-carrier-protein] synthase I: fabB; 3-oxoacyl-[acyl-carrier-protein] synthase II: fabF.
- 3-Oxostearoyl-[acp] <=> (3R)-3-Hydroxyoctadecanoyl-[acyl-carrier protein]. 3-Oxostearoyl-[acp] + NADPH + H+ <=> (3R)-3-Hydroxyoctadecanoyl-[acyl-carrier protein] + NADP+ (R07763, EC 1.1.1.100). Catalysed by 3-oxoacyl-[acyl-carrier protein] reductase: PCO85_07890, fabG.
- (3R)-3-Hydroxyoctadecanoyl-[acyl-carrier protein] <=> (2E)-Octadecenoyl-[acp]. (3R)-3-Hydroxyoctadecanoyl-[acyl-carrier protein] <=> (2E)-Octadecenoyl-[acp] + H2O (R07764, EC 2.3.1.-, 4.2.1.-). Catalysed by 3-hydroxyacyl-[acyl-carrier-protein] dehydratase: fabZ.
- (2E)-Octadecenoyl-[acp] <=> Octadecanoyl-[acyl-carrier protein]. (2E)-Octadecenoyl-[acp] + NADH + H+ <=> Octadecanoyl-[acyl-carrier protein] + NAD+ (R07765, EC 1.3.1.9). Catalysed by enoyl-[acyl-carrier protein] reductase I: fabI.
- trans-Dec-2-enoyl-[acp] <=> cis-Dec-3-enoyl-[acp] (R07639, EC 5.3.3.14). Catalysed by 3-hydroxyacyl-[acyl-carrier protein] dehydratase / trans-2-decenoyl-[acyl-carrier protein] isomerase: fabA.
- Long-chain fatty acid => Long-chain acyl-CoA. ATP + Long-chain fatty acid + CoA <=> AMP + Diphosphate + Long-chain acyl-CoA (R00390, EC 6.2.1.3). Catalysed by long-chain-fatty-acid---CoA ligase: fadD.

Modules complete in this genome
- beta-Oxidation, acyl-CoA synthesis (M00086)
- Fatty acid biosynthesis, initiation (M00082)
- Fatty acid biosynthesis, elongation (M00083)
